A KEGG organism pathway
Organism: Leishmania major (Eukaryotes > Protists > Euglenozoa > Kinetoplasts)
The steps and any description are KEGG's general ones. This genome's genes are matched to them by orthology.

Reactions:
* Phenylpyruvate <=> L-Phenylalanine. L-Phenylalanine + 2-Oxoglutarate <=> Phenylpyruvate + L-Glutamate (R00694, EC 2.6.1.1, 2.6.1.5). Catalysed by tyrosine aminotransferase: TAT (LMJF_36_2360); aspartate aminotransferase, cytoplasmic: LMJF_35_0820; aspartate aminotransferase, mitochondrial: LMJF_24_0370.
* L-Phenylalanine => L-Tyrosine. Tetrahydrobiopterin + L-Phenylalanine + Oxygen <=> Dihydrobiopterin + L-Tyrosine + H2O (R01795, EC 1.14.16.1). Catalysed by phenylalanine-4-hydroxylase: PAH (LMJF_28_1280).

Compounds on the reference map, across all species:
Pyruvate; Acetyl-CoA; Succinate; L-Phenylalanine; L-Tyrosine; Acetaldehyde; Succinyl-CoA; Fumarate; Phenylpyruvate; trans-Cinnamate; Benzoyl-CoA; Phenylacetyl-CoA; 2-Hydroxy-2,4-pentadienoate; Phenylacetaldehyde; 4-Hydroxyphenylacetate; 3-(2-Hydroxyphenyl)propanoate; trans-2-Hydroxycinnamate; alpha-Oxo-benzeneacetic acid; 3-Oxoadipyl-CoA; D-Phenylalanine; 2-Phenylacetamide; 2-Hydroxy-3-phenylpropenoate; N-Acetyl-L-phenylalanine; 4-Hydroxy-2-oxopentanoate; 3-(2,3-Dihydroxyphenyl)propanoate; Phenylacetylglutamine; 2-Hydroxy-6-oxonona-2,4-diene-1,9-dioate; Phenethylamine; 3-Hydroxyphenylacetate; Phenylacetylglycine; Phenyllactate; Phenylpropanoate; 2-Hydroxyphenylacetate; Phenylethyl alcohol; 2,6-Dihydroxyphenylacetate; Phenylacetic acid; 3-(3-Hydroxyphenyl)propanoic acid; cis-3-(Carboxy-ethyl)-3,5-cyclo-hexadiene-1,2-diol; trans-3-Hydroxycinnamate; cis-3-(3-Carboxyethenyl)-3,5-cyclohexadiene-1,2-diol; trans-2,3-Dihydroxycinnamate; 2-Hydroxy-6-ketononatrienedioate; 5-Carboxy-2-pentenoyl-CoA; (3S)-3-Hydroxyadipyl-CoA; Phenylglyoxylyl-CoA; 3-Oxo-5,6-dehydrosuberyl-CoA; 3-Oxo-5,6-dehydrosuberyl-CoA semialdehyde; 2-Oxepin-2(3H)-ylideneacetyl-CoA; 2-(1,2-Epoxy-1,2-dihydrophenyl)acetyl-CoA

This pathway is Phenylalanine metabolism - Leishmania major.
KEGG pathway lma00360
Class: Metabolism > Amino acid metabolism

Related pathways:
* Glycolysis / Gluconeogenesis; Citrate cycle (TCA cycle); Tyrosine metabolism; Phenylalanine, tyrosine and tryptophan biosynthesis
